Organism: Macaca mulatta

Receptors in cell-cell communication lists:
- TACR1: listed by ConnectomeDB2025; inferred from the human pair; PMID 12727971
- TACR2: listed by ConnectomeDB2025; inferred from the human pair; PMID 7961636
- TACR3: listed by ConnectomeDB2025; inferred from the human pair; PMID 10189055, 1312036, 8990205, 9190866

Ligand: TAC3